Organism: Methyloceanibacter methanicus. Proteins placed by automatic annotation (unreviewed entries).

Sub-pathway: (R)-pantoate from 3-methyl-2-oxobutanoate
Step 1 of 2: 3-methyl-2-oxobutanoate hydroxymethyltransferase (EC 2.1.2.11). Genes: panB (AUC68_08890, A0A1E3VY96)
  (6R)-5,10-methylene-5,6,7,8-tetrahydrofolate + 3-methyl-2-oxobutanoate + H2O = 2-dehydropantoate + (6S)-5,6,7,8-tetrahydrofolate [RHEA:11824]

Sub-pathway: beta-alanine from L-aspartate
Step 1 of 1: aspartate 1-decarboxylase (EC 4.1.1.11). Genes: panD (AUC68_11175, A0A1E3VWY7)
  L-aspartate + H(+) = beta-alanine + CO2 [RHEA:19497]

Sub-pathway: (R)-pantothenate from (R)-pantoate and beta-alanine
Step 1 of 1: pantoate--beta-alanine ligase (AMP-forming) (EC 6.3.2.1). Genes: panC (AUC68_09780, A0A1E3VZI4)
  (R)-pantoate + beta-alanine + ATP = (R)-pantothenate + AMP + diphosphate + H(+) [RHEA:10912]

Pathway: (R)-pantothenate biosynthesis (cofactor biosynthesis) in Methyloceanibacter methanicus.
